Bacterial chemotaxis - Xanthomonas prunicola
KEGG pathway xpr02030
Organism: Xanthomonas prunicola (Prokaryotes > Bacteria > other Gammaproteobacteria > Xanthomonas)
Derived from the reference map by orthology, which does not show that the pathway is active here.
Class: Cellular Processes > Cell motility

Chemotaxis is the process by which cells sense chemical gradients in their environment and then move towards more favorable conditions. In chemotaxis, events at the receptors control autophosphorylation of the CheA histidine kinase, and the phosphohistidine is the substrate for the response regulator CheY, which catalyzes the transfer of the phosphoryl group to a conserved aspartate. The resulting CheY-P can interact with the switch mechanism in the motor. This interaction causes a change in behavior, such as in direction or speed of rotation of flagella.

Interactions and regulation (reference wiring, genes placed by orthology):
  Key: -> activation, -| inhibition, => induced expression, =| repressed expression, --- binding, -+- dissociation, ..> indirect effect, -/- lost interaction, ... state change.
  MUG10_17540 [cheA]/MUG10_22310 [cheA]/MUG10_22410 [cheA] -> cheY/MUG10_22405 [cheY]; MUG10_17515 [cheB]/MUG10_22520 [cheB]/MUG10_03385 [cheB]; MUG10_21995 [cheV] (phosphorylation)
  MUG10_17515 [cheB]/MUG10_22520 [cheB]/MUG10_03385 [cheB] -> MUG10_14690 [mcp] group (MUG10_14690 [mcp], MUG10_15760 [mcp], MUG10_16200 [mcp], MUG10_17535 [mcp], MUG10_19455 [mcp], MUG10_20205 [mcp], MUG10_21945 [mcp], MUG10_22420 [mcp], MUG10_22430 [mcp], MUG10_22435 [mcp], MUG10_22445 [mcp], MUG10_22450 [mcp], MUG10_22465 [mcp], MUG10_22470 [mcp], MUG10_22485 [mcp], MUG10_22505 [mcp], MUG10_00250 [mcp], MUG10_00650 [mcp], MUG10_07105 [mcp]) (demethylation, inhibition)
  MUG10_14690 [mcp] group -> the complex of MUG10_17530 [cheW] group (MUG10_17530 [cheW], MUG10_19460 [cheW], MUG10_22395 [cheW], MUG10_22495 [cheW]) + MUG10_17540 [cheA]/MUG10_22310 [cheA]/MUG10_22410 [cheA]
  cheY/MUG10_22405 [cheY] ..> the complex of fliN + fliM + fliG
  the complex of fliN + fliM + fliG ..> the complex of motA/MUG10_22380 [motA] + motB/motD
  cheD -> MUG10_14690 [mcp] group
  MUG10_17520 [cheR]/MUG10_03380 [cheR] -> MUG10_14690 [mcp] group (methylation, inhibition)
  MUG10_22305 [cheZ] -| cheY/MUG10_22405 [cheY] (dephosphorylation)
  fliN -| cheY/MUG10_22405 [cheY] (dephosphorylation)

Genes:
  MUG10_14690: methyl-accepting chemotaxis protein [K03406]
  MUG10_15760: methyl-accepting chemotaxis protein [K03406]
  MUG10_16200: methyl-accepting chemotaxis protein [K03406]
  MUG10_17535: methyl-accepting chemotaxis protein [K03406]
  MUG10_19455: CHASE3 domain-containing protein [K03406]
  MUG10_20205: Cache 3/Cache 2 fusion domain-containing protein [K03406]
  MUG10_21945: methyl-accepting chemotaxis protein [K03406]
  MUG10_22420: methyl-accepting chemotaxis protein [K03406]
  MUG10_22430: methyl-accepting chemotaxis protein [K03406]
  MUG10_22435: methyl-accepting chemotaxis protein [K03406]
  MUG10_22445: methyl-accepting chemotaxis protein [K03406]
  MUG10_22450: methyl-accepting chemotaxis protein [K03406]
  MUG10_22465: methyl-accepting chemotaxis protein [K03406]
  MUG10_22470: methyl-accepting chemotaxis protein [K03406]
  MUG10_22485: Cache 3/Cache 2 fusion domain-containing protein [K03406]
  MUG10_22505: methyl-accepting chemotaxis protein [K03406]
  MUG10_00250: PAS domain-containing methyl-accepting chemotaxis protein [K03406]
  MUG10_00650: methyl-accepting chemotaxis protein [K03406]
  MUG10_07105: methyl-accepting chemotaxis protein [K03406]
  MUG10_17540: chemotaxis protein CheA [K03407; EC 2.7.13.3]
  MUG10_22310: chemotaxis protein CheA [K03407; EC 2.7.13.3]
  MUG10_22410: chemotaxis protein CheA [K03407; EC 2.7.13.3]
  MUG10_17530: chemotaxis protein CheW [K03408]
  MUG10_19460: chemotaxis protein CheW [K03408]
  MUG10_22395: chemotaxis protein CheW [K03408]
  MUG10_22495: chemotaxis protein CheW [K03408]
  cheY (MUG10_22300): chemotaxis response regulator CheY [K03413]
  MUG10_22405: response regulator [K03413]
  MUG10_22305: protein phosphatase CheZ [K03414]
  MUG10_17515: chemotaxis response regulator protein-glutamate methylesterase [K03412; EC 3.1.1.61, 3.5.1.44]
  MUG10_22520: chemotaxis response regulator protein-glutamate methylesterase [K03412; EC 3.1.1.61, 3.5.1.44]
  MUG10_03385: chemotaxis protein CheB [K03412; EC 3.1.1.61, 3.5.1.44]
  MUG10_21995: chemotaxis protein CheV [K03415]
  cheD (MUG10_22515): chemoreceptor glutamine deamidase CheD [K03411; EC 3.5.1.44]
  MUG10_17520: protein-glutamate O-methyltransferase CheR [K00575; EC 2.1.1.80]
  MUG10_03380: protein-glutamate O-methyltransferase CheR [K00575; EC 2.1.1.80]
  fliG (MUG10_22200): flagellar motor switch protein FliG [K02410]
  fliM (MUG10_22230): flagellar motor switch protein FliM [K02416]
  fliN (MUG10_22235): flagellar motor switch protein FliN [K02417]
  motA (MUG10_13460): flagellar motor stator protein MotA [K02556]
  MUG10_22380: flagellar motor protein [K02556]
  motB (MUG10_13455): flagellar motor protein MotB [K02557]
  motD (MUG10_22385): flagellar motor protein MotD [K02557]
